One subsystem of Gut microbiome atlas model msp_0382, a genome-scale metabolic model of unclassified Lachnospiraceae (metagenomic species pangenome msp_0382): 8 reactions.
The model file names no subsystems; reactions are grouped by the subsystem or pathway that their identifiers have in BiGG, VMH, KEGG or MetaCyc, so a group may be only a fragment of its pathway.

reaction | equation | compartment | EC | gene rule | PMID
1,2-Dichloroethane halidohydrolase | H2O + Dutch liquid ⇌ H+ + Cl- + 2-Chloroethanol | cytosol | 3.8.1.5 | - | -
trans-1,3-Dichloropropene chlorohydrolase | H2O + trans-1,3-Dichloropropene ⇌ H+ + Cl- + trans-3-Chloro-2-propene-1-ol | cytosol | 3.8.1.5 | - | -
cis-1,3-Dichloropropene chlorohydrolase | H2O + cis-1,3-Dichloropropene ⇌ H+ + Cl- + cis-3-Chloro-2-propene-1-ol | cytosol | 3.8.1.5 | - | -
cis-3-Chloro-2-propene-1-ol:NAD+ oxidoreductase | NAD + cis-3-Chloro-2-propene-1-ol ⇌ NADH + H+ + cis-3-Chloroallyl aldehyde | cytosol | 1.1.1.1 | - | -
rxn06890 | H2O + cis-3-Chloroallyl aldehyde → 3 H+ + cis-3-Chloroacrylic acid | cytosol | 1.2.1.3 | - | -
trans-3-Chloro-2-propene-1-ol:NAD+ oxidoreductase | NAD + trans-3-Chloro-2-propene-1-ol ⇌ NADH + H+ + 3-Chloroallyl aldehyde | cytosol | 1.1.1.1 | - | -
rxn03552 | H2O + 3-Chloroallyl aldehyde → 3 H+ + trans-3-Chloroacrylic acid | cytosol | 1.2.1.3 | - | -
Chloroacetaldehyde:NAD+ oxidoreductase | H2O + NAD + 2-Chloroethanal → NADH + 2 H+ + Chloroacetic acid | cytosol | 1.2.1.3 | - | -

Subsystem: Chloroalkane and chloroalkene degradation